MapMan bin: Amino acid metabolism > biosynthesis > aspartate family > aspartate-derived amino acids > isoleucine > acetolactate synthase complex
Species: Carica papaya
Database: MapMan bin assignment (PLAZA 5.0)
Identifier: 4.1.2.2.8.3
Parent bin: Amino acid metabolism > biosynthesis > aspartate family > aspartate-derived amino acids > isoleucine
Child terms with annotated genes: Amino acid metabolism > biosynthesis > aspartate family > aspartate-derived amino acids > isoleucine > acetolactate synthase complex > catalytic subunit (1); Amino acid metabolism > biosynthesis > aspartate family > aspartate-derived amino acids > isoleucine > acetolactate synthase complex > regulatory subunit (1)

Amino acid metabolism > biosynthesis > aspartate family > aspartate-derived amino acids > isoleucine > acetolactate synthase complex > catalytic subunit (1):
Cpa.g.sc13.109

Amino acid metabolism > biosynthesis > aspartate family > aspartate-derived amino acids > isoleucine > acetolactate synthase complex > regulatory subunit (1):
- Cpa.g.sc250.14
